A KEGG organism pathway
Organism: Malassezia restricta (Eukaryotes > Fungi > Basidiomycetes > Malasseziomycetes)
Derived from the reference map by orthology, which does not show that the pathway is active here.

[Reactions]
  L-Cysteate => Taurine. L-Cysteate <=> Taurine + CO2 (R01682, EC 4.1.1.15). Catalysed by glutamate decarboxylase: MRET_2727.
  L-Glutamate => 2-Oxoglutarate. L-Glutamate + NAD+ + H2O <=> 2-Oxoglutarate + Ammonia + NADH + H+ (R00243, EC 1.4.1.2). Catalysed by glutamate dehydrogenase: MRET_2957.
  Taurine => 5-L-Glutamyl-taurine. (5-L-Glutamyl)-peptide + Taurine <=> Peptide + 5-L-Glutamyl-taurine (R01687, EC 2.3.2.2). Catalysed by gamma-glutamyltranspeptidase / glutathione hydrolase: MRET_2277.
  3-Sulfino-L-alanine => Hypotaurine. 3-Sulfino-L-alanine <=> Hypotaurine + CO2 (R02466, EC 4.1.1.15). Catalysed by glutamate decarboxylase: MRET_2727.

Name of this pathway: Taurine and hypotaurine metabolism - Malassezia restricta
KEGG pathway mrt00430
Class: Metabolism > Metabolism of other amino acids
